A KEGG organism pathway
Organism: Blattabacterium Cpu (Cryptocercus punctulatus) (Prokaryotes > Bacteria > Bacteroidota > Blattabacterium)
Projected from a reference pathway through KEGG orthologs, so not all of it need apply to this organism.

Reaction sequence 1:
1. 5-Phospho-alpha-D-ribose 1-diphosphate <=> 1-(5-Phospho-D-ribosyl)-ATP. 1-(5-Phospho-D-ribosyl)-ATP + Diphosphate <=> ATP + 5-Phospho-alpha-D-ribose 1-diphosphate (R01071, EC 2.4.2.17). Catalysed by ATP phosphoribosyltransferase: hisG (BLBCPU_403).
2. 1-(5-Phospho-D-ribosyl)-ATP => Phosphoribosyl-AMP. 1-(5-Phospho-D-ribosyl)-ATP + H2O <=> Phosphoribosyl-AMP + Diphosphate (R04035, EC 3.6.1.31). Catalysed by phosphoribosyl-AMP cyclohydrolase / phosphoribosyl-ATP pyrophosphohydrolase: hisI (BLBCPU_410).
3. Phosphoribosyl-AMP => 5-(5-Phospho-D-ribosylaminoformimino)-1-(5-phosphoribosyl)-imidazole-4-carboxamide. Phosphoribosyl-AMP + H2O <=> 5-(5-Phospho-D-ribosylaminoformimino)-1-(5-phosphoribosyl)-imidazole-4-carboxamide (R04037, EC 3.5.4.19). Catalysed by phosphoribosyl-AMP cyclohydrolase / phosphoribosyl-ATP pyrophosphohydrolase: hisI.
4. 5-(5-Phospho-D-ribosylaminoformimino)-1-(5-phosphoribosyl)-imidazole-4-carboxamide <=> N-(5'-Phospho-D-1'-ribulosylformimino)-5-amino-1-(5''-phospho-D-ribosyl)-4-imidazolecarboxamide (R04640, EC 5.3.1.16). Catalysed by phosphoribosylformimino-5-aminoimidazole carboxamide ribotide isomerase: hisA (BLBCPU_408).
5. N-(5'-Phospho-D-1'-ribulosylformimino)-5-amino-1-(5''-phospho-D-ribosyl)-4-imidazolecarboxamide => D-erythro-1-(Imidazol-4-yl)glycerol 3-phosphate. N-(5'-Phospho-D-1'-ribulosylformimino)-5-amino-1-(5''-phospho-D-ribosyl)-4-imidazolecarboxamide + L-Glutamine <=> D-erythro-1-(Imidazol-4-yl)glycerol 3-phosphate + 1-(5'-Phosphoribosyl)-5-amino-4-imidazolecarboxamide + L-Glutamate (R04558, EC 4.3.2.10). Catalysed by imidazole glycerol-phosphate synthase subunit HisF: hisF (BLBCPU_409); imidazole glycerol-phosphate synthase subunit HisH: hisH (BLBCPU_407).
6. D-erythro-1-(Imidazol-4-yl)glycerol 3-phosphate => 3-(Imidazol-4-yl)-2-oxopropyl phosphate. D-erythro-1-(Imidazol-4-yl)glycerol 3-phosphate <=> 3-(Imidazol-4-yl)-2-oxopropyl phosphate + H2O (R03457, EC 4.2.1.19). Catalysed by imidazoleglycerol-phosphate dehydratase / histidinol-phosphatase: hisB (BLBCPU_406).
7. 3-(Imidazol-4-yl)-2-oxopropyl phosphate <=> L-Histidinol phosphate. L-Histidinol phosphate + 2-Oxoglutarate <=> 3-(Imidazol-4-yl)-2-oxopropyl phosphate + L-Glutamate (R03243, EC 2.6.1.9). Catalysed by histidinol-phosphate aminotransferase: hisC (BLBCPU_405).
8. L-Histidinol phosphate => L-Histidinol. L-Histidinol phosphate + H2O <=> L-Histidinol + Orthophosphate (R03013, EC 3.1.3.15). Catalysed by imidazoleglycerol-phosphate dehydratase / histidinol-phosphatase: hisB.
9. L-Histidinol => L-Histidinal. L-Histidinol + NAD+ <=> L-Histidinal + NADH + H+ (R03012, EC 1.1.1.23). Catalysed by histidinol dehydrogenase: hisD (BLBCPU_404).
10. L-Histidinal => L-Histidine. L-Histidinal + H2O + NAD+ <=> L-Histidine + NADH + H+ (R01163, EC 1.1.1.23). Catalysed by histidinol dehydrogenase: hisD.

The pathway described above: Histidine metabolism - Blattabacterium Cpu (Cryptocercus punctulatus)
KEGG pathway bcp00340
Class: Metabolism > Amino acid metabolism

Modules complete in this genome:
Histidine biosynthesis, PRPP => histidine (M00026)
